# Cytoskeleton organisation > microfilament network > actin polymerisation > Arp2/3 actin polymerization initiation complex > component Arp2

Organism: Lotus japonicus
Source: MapMan bin assignment (PLAZA 5.0)

Genes assigned to this bin (1):
- Lj1g0002127

Identifier: 20.2.2.1.1
Parent bin: Cytoskeleton organisation > microfilament network > actin polymerisation > Arp2/3 actin polymerization initiation complex
